Glycerophospholipid metabolism in Paraburkholderia xenovorans LB400 (part 1 of 2)
Subsystem of EMBL GEMs Paraburkholderia xenovorans LB400, a genome-scale metabolic model of Paraburkholderia xenovorans LB400. It holds 193 reactions and 30 genes.
The model file names no subsystems; reactions are grouped by the subsystem or pathway that their identifiers have in BiGG, VMH, KEGG or MetaCyc, so a group may be only a fragment of its pathway.

1. Acyl-(acyl carrier protein):phosphate acyltransferase (C12:0) (ACPPAT120)
   Dodecanoyl-ACP (n-C12:0ACP) + H+ + Phosphate => Acyl carrier protein + Dodecanoly-phosphate (n-C12:0)  (cytosol)
   Genes: WP_011489396.1 or (WP_004197638.1 and WP_011489396.1)

2. Acyl-phosphate:glycerol-3-phosphate acyltransferase (C12:0) (APG3PAT120)
   Dodecanoly-phosphate (n-C12:0) + Glycerol 3-phosphate => 1-dodecanoyl-sn-glycerol 3-phosphate + H+ + Phosphate  (cytosol)
   Genes: WP_011489678.1

3. 1-tetradecanoyl-sn-glycerol 3-phosphate O-acyltransferase (n-C12:0) (AGPAT120), EC 2.3.1.51
   1-dodecanoyl-sn-glycerol 3-phosphate + Dodecanoyl-ACP (n-C12:0ACP) => Acyl carrier protein + 1,2-didodecanoyl-sn-glycerol 3-phosphate  (cytosol)
   Genes: WP_007177659.1 or WP_011486809.1 or WP_011486989.1

4. CDP-diacylglycerol synthetase (n-C12:0) (DASYN120), EC 2.7.7.41
   CTP + H+ + 1,2-didodecanoyl-sn-glycerol 3-phosphate => CDP-1,2-didodecanoylglycerol + Diphosphate  (cytosol)
   Genes: WP_011488863.1

5. CDP-Diacylglycerol pyrophostatase (n-C12:0) (CDAPPA120), EC 3.6.1.26
   CDP-1,2-didodecanoylglycerol + H2O => CMP + 2 H+ + 1,2-didodecanoyl-sn-glycerol 3-phosphate  (cytosol)
   Genes: WP_011492252.1

6. Phosphatidate phosphatase (n-C12:0) (PAPA120)
   H2O + 1,2-didodecanoyl-sn-glycerol 3-phosphate => 1,2-Diacyl-sn-glycerol (didodecanoyl, n-C12:0) + Phosphate  (cytosol)

7. Diacylglycerol kinase (n-C12:0) (DAGK120)
   1,2-Diacyl-sn-glycerol (didodecanoyl, n-C12:0) + ATP => ADP + H+ + 1,2-didodecanoyl-sn-glycerol 3-phosphate  (cytosol)
   Genes: WP_081435552.1

8. Phosphatidylglycerol synthase (n-C12:0) (PGSA120), EC 2.7.8.5
   CDP-1,2-didodecanoylglycerol + Glycerol 3-phosphate => CMP + H+ + Phosphatidylglycerophosphate (didodecanoyl, n-C12:0)  (cytosol)
   Genes: WP_038457506.1

9. Phosphatidylglycerol phosphate phosphatase (n-C14:0) (PGPP120), EC 3.1.3.27
   H2O + Phosphatidylglycerophosphate (didodecanoyl, n-C12:0) => Phosphatidylglycerol (didodecanoyl, n-C12:0) + Phosphate  (cytosol)
   Genes: WP_038458516.1

10. Phosphatidylserine syntase (n-C12:0) (PSSA120), EC 2.7.8.8
   CDP-1,2-didodecanoylglycerol + L-Serine => CMP + H+ + Phosphatidylserine (didodecanoyl, n-C12:0)  (cytosol)
   Genes: WP_011487484.1 or WP_011492617.1

11. Phosphatidylserine decarboxylase (n-C12:0) (PSD120), EC 4.1.1.65
   H+ + Phosphatidylserine (didodecanoyl, n-C12:0) => CO2 + Phosphatidylethanolamine (didodecanoyl, n-C12:0)  (cytosol)
   Genes: WP_011487483.1 or WP_011493262.1

12. Acylphosphatase (C12:0) (APH120)
   Dodecanoly-phosphate (n-C12:0) + H2O => Dodecanoate (n-C12:0) + 2 H+ + Phosphate  (cytosol)
   Genes: WP_007178616.1

13. 2-acyl-glycerophospho-ethanolamine acyltransferase (n-C12:0) (2AGPEAT120)
   2-Acyl-sn-glycero-3-phosphoethanolamine (n-C12:0) + ATP + Dodecanoate (n-C12:0) => AMP + Phosphatidylethanolamine (didodecanoyl, n-C12:0) + Diphosphate  (cytosol)
   Genes: WP_011489159.1

14. 2-acyl-glycerophospho-glycerol acyltransferase (n-C12:0) (2AGPGAT120)
   2-Acyl-sn-glycero-3-phosphoglycerol (n-C12:0) + ATP + Dodecanoate (n-C12:0) => AMP + Phosphatidylglycerol (didodecanoyl, n-C12:0) + Diphosphate  (cytosol)
   Genes: WP_011489159.1

15. Acyl-(acyl carrier protein):phosphate acyltransferase (C14:0) (ACPPAT140)
   H+ + Myristoyl-ACP (n-C14:0ACP) + Phosphate => Acyl carrier protein + Tetradecanoyl-phosphate (n-C14:0)  (cytosol)
   Genes: WP_011489396.1 or (WP_004197638.1 and WP_011489396.1)

16. Acyl-phosphate:glycerol-3-phosphate acyltransferase (C14:0) (APG3PAT140)
   Glycerol 3-phosphate + Tetradecanoyl-phosphate (n-C14:0) => 1-tetradecanoyl-sn-glycerol 3-phosphate + H+ + Phosphate  (cytosol)
   Genes: WP_011489678.1

17. 1-tetradecanoyl-sn-glycerol 3-phosphate O-acyltransferase (n-C14:0) (AGPAT140), EC 2.3.1.51
   1-tetradecanoyl-sn-glycerol 3-phosphate + Myristoyl-ACP (n-C14:0ACP) => Acyl carrier protein + 1,2-ditetradecanoyl-sn-glycerol 3-phosphate  (cytosol)
   Genes: WP_007177659.1 or WP_011486809.1 or WP_011486989.1

18. CDP-diacylglycerol synthetase (n-C14:0) (DASYN140), EC 2.7.7.41
   CTP + H+ + 1,2-ditetradecanoyl-sn-glycerol 3-phosphate => CDP-1,2-ditetradecanoylglycerol + Diphosphate  (cytosol)

19. CDP-Diacylglycerol pyrophostatase (n-C14:0) (CDAPPA140), EC 3.6.1.26
   CDP-1,2-ditetradecanoylglycerol + H2O => CMP + 2 H+ + 1,2-ditetradecanoyl-sn-glycerol 3-phosphate  (cytosol)
   Genes: WP_011492252.1

20. Phosphatidate phosphatase (n-C14:0) (PAPA140)
   H2O + 1,2-ditetradecanoyl-sn-glycerol 3-phosphate => 1,2-Diacyl-sn-glycerol (ditetradecanoyl, n-C14:0) + Phosphate  (cytosol)

21. Diacylglycerol kinase (n-C14:0) (DAGK140)
   1,2-Diacyl-sn-glycerol (ditetradecanoyl, n-C14:0) + ATP => ADP + H+ + 1,2-ditetradecanoyl-sn-glycerol 3-phosphate  (cytosol)
   Genes: WP_081435552.1

22. Phosphatidylglycerol synthase (n-C14:0) (PGSA140)
   CDP-1,2-ditetradecanoylglycerol + Glycerol 3-phosphate => CMP + H+ + Phosphatidylglycerophosphate (ditetradecanoyl, n-C14:0)  (cytosol)
   Genes: WP_038457506.1

23. Phosphatidylglycerol phosphate phosphatase (n-C14:0) (PGPP140)
   H2O + Phosphatidylglycerophosphate (ditetradecanoyl, n-C14:0) => Phosphatidylglycerol (ditetradecanoyl, n-C14:0) + Phosphate  (cytosol)
   Genes: WP_038458516.1

24. Phosphatidylserine syntase (n-C14:0) (PSSA140)
   CDP-1,2-ditetradecanoylglycerol + L-Serine => CMP + H+ + Phosphatidylserine (ditetradecanoyl, n-C14:0)  (cytosol)
   Genes: WP_011492617.1

25. Phosphatidylserine decarboxylase (n-C14:0) (PSD140)
   H+ + Phosphatidylserine (ditetradecanoyl, n-C14:0) => CO2 + Phosphatidylethanolamine (ditetradecanoyl, n-C14:0)  (cytosol)
   Genes: WP_011487483.1 or WP_011493262.1

26. Acylphosphatase (C14:0) (APH140)
   H2O + Tetradecanoyl-phosphate (n-C14:0) => 2 H+ + Phosphate + Tetradecanoate (n-C14:0)  (cytosol)
   Genes: WP_007178616.1

27. 2-acyl-glycerophospho-ethanolamine acyltransferase (n-C14:0) (2AGPEAT140)
   2-Acyl-sn-glycero-3-phosphoethanolamine (n-C14:0) + ATP + Tetradecanoate (n-C14:0) => AMP + Phosphatidylethanolamine (ditetradecanoyl, n-C14:0) + Diphosphate  (cytosol)
   Genes: WP_011489159.1

28. 2-acyl-glycerophospho-glycerol acyltransferase (n-C14:0) (2AGPGAT140)
   2-Acyl-sn-glycero-3-phosphoglycerol (n-C14:0) + ATP + Tetradecanoate (n-C14:0) => AMP + Phosphatidylglycerol (ditetradecanoyl, n-C14:0) + Diphosphate  (cytosol)
   Genes: WP_011489159.1

29. Acyl-(acyl carrier protein):phosphate acyltransferase (C14:1) (ACPPAT141)
   H+ + Phosphate + Cis-tetradec-7-enoyl-[acyl-carrier protein] (n-C14:1) => Acyl carrier protein + Tetradecanoyl-phosphate (n-C14:1)  (cytosol)
   Genes: WP_011489396.1 or (WP_004197638.1 and WP_011489396.1)

30. Acyl-phosphate:glycerol-3-phosphate acyltransferase (C14:1) (APG3PAT141)
   Glycerol 3-phosphate + Tetradecanoyl-phosphate (n-C14:1) => 1-tetradec-7-enoyl-sn-glycerol 3-phosphate + H+ + Phosphate  (cytosol)
   Genes: WP_011489678.1

31. 1-tetradec-7-enoyl-sn-glycerol 3-phosphate O-acyltransferase (n-C14:1) (AGPAT141), EC 2.3.1.51
   1-tetradec-7-enoyl-sn-glycerol 3-phosphate + Cis-tetradec-7-enoyl-[acyl-carrier protein] (n-C14:1) => Acyl carrier protein + 1,2-ditetradec-7-enoyl-sn-glycerol 3-phosphate  (cytosol)
   Genes: WP_007177659.1 or WP_011486989.1

32. CDP-diacylglycerol synthetase (n-C14:1) (DASYN141), EC 2.7.7.41
   CTP + H+ + 1,2-ditetradec-7-enoyl-sn-glycerol 3-phosphate => CDP-1,2-ditetradec-7-enoylglycerol + Diphosphate  (cytosol)

33. CDP-Diacylglycerol pyrophostatase (n-C14:1) (CDAPPA141), EC 3.6.1.26
   CDP-1,2-ditetradec-7-enoylglycerol + H2O => CMP + 2 H+ + 1,2-ditetradec-7-enoyl-sn-glycerol 3-phosphate  (cytosol)
   Genes: WP_011492252.1

34. Phosphatidate phosphatase (n-C14:1) (PAPA141)
   H2O + 1,2-ditetradec-7-enoyl-sn-glycerol 3-phosphate => 1,2-Diacyl-sn-glycerol (ditetradec-7-enoyl, n-C14:1) + Phosphate  (cytosol)

35. Diacylglycerol kinase (n-C14:1) (DAGK141)
   1,2-Diacyl-sn-glycerol (ditetradec-7-enoyl, n-C14:1) + ATP => ADP + H+ + 1,2-ditetradec-7-enoyl-sn-glycerol 3-phosphate  (cytosol)
   Genes: WP_081435552.1

36. Phosphatidylglycerol synthase (n-C14:1) (PGSA141)
   CDP-1,2-ditetradec-7-enoylglycerol + Glycerol 3-phosphate => CMP + H+ + Phosphatidylglycerophosphate (ditetradec-7-enoyl, n-C14:1)  (cytosol)
   Genes: WP_038457506.1

37. Phosphatidylglycerol phosphate phosphatase (n-C14:1) (PGPP141)
   H2O + Phosphatidylglycerophosphate (ditetradec-7-enoyl, n-C14:1) => Phosphatidylglycerol (ditetradec-7-enoyl, n-C14:1) + Phosphate  (cytosol)
   Genes: WP_038458516.1

38. Phosphatidylserine syntase (n-C14:1) (PSSA141)
   CDP-1,2-ditetradec-7-enoylglycerol + L-Serine => CMP + H+ + Phosphatidylserine (ditetradec-7-enoyl, n-C14:1)  (cytosol)
   Genes: WP_011492617.1

39. Phosphatidylserine decarboxylase (n-C14:1) (PSD141)
   H+ + Phosphatidylserine (ditetradec-7-enoyl, n-C14:1) => CO2 + Phosphatidylethanolamine (ditetradec-7-enoyl, n-C14:1)  (cytosol)
   Genes: WP_011487483.1

40. Acylphosphatase (C14:1) (APH141)
   H2O + Tetradecanoyl-phosphate (n-C14:1) => 2 H+ + Phosphate + Tetradecenoate (n-C14:1)  (cytosol)
   Genes: WP_007178616.1

41. 2-acyl-glycerophospho-ethanolamine acyltransferase (n-C14:1) (2AGPEAT141)
   2-Acyl-sn-glycero-3-phosphoethanolamine (n-C14:1) + ATP + Tetradecenoate (n-C14:1) => AMP + Phosphatidylethanolamine (ditetradec-7-enoyl, n-C14:1) + Diphosphate  (cytosol)
   Genes: WP_011489159.1

42. 2-acyl-glycerophospho-glycerol acyltransferase (n-C14:1) (2AGPGAT141)
   2-Acyl-sn-glycero-3-phosphoglycerol (n-C14:1) + ATP + Tetradecenoate (n-C14:1) => AMP + Phosphatidylglycerol (ditetradec-7-enoyl, n-C14:1) + Diphosphate  (cytosol)
   Genes: WP_011489159.1

43. Acyl-(acyl carrier protein):phosphate acyltransferase (C16:0) (ACPPAT160)
   H+ + Palmitoyl-ACP (n-C16:0ACP) + Phosphate => Acyl carrier protein + Hexadecanoyl-phosphate (n-C16:0)  (cytosol)
   Genes: WP_011489396.1 or (WP_004197638.1 and WP_011489396.1)

44. Acyl-phosphate:glycerol-3-phosphate acyltransferase (C16:0) (APG3PAT160)
   Glycerol 3-phosphate + Hexadecanoyl-phosphate (n-C16:0) => 1-hexadecanoyl-sn-glycerol 3-phosphate + H+ + Phosphate  (cytosol)
   Genes: WP_011489678.1

45. 1-hexadecanoyl-sn-glycerol 3-phosphate O-acyltransferase (n-C16:0) (AGPAT160), EC 2.3.1.51
   1-hexadecanoyl-sn-glycerol 3-phosphate + Palmitoyl-ACP (n-C16:0ACP) => Acyl carrier protein + 1,2-dihexadecanoyl-sn-glycerol 3-phosphate  (cytosol)
   Genes: WP_007177659.1 or WP_011486809.1 or WP_011486989.1

46. CDP-diacylglycerol synthetase (n-C16:0) (DASYN160), EC 2.7.7.41
   CTP + H+ + 1,2-dihexadecanoyl-sn-glycerol 3-phosphate => CDP-1,2-dihexadecanoylglycerol + Diphosphate  (cytosol)
   Genes: WP_011488863.1

47. CDP-Diacylglycerol pyrophostatase (n-C16:0) (CDAPPA160), EC 3.6.1.26
   CDP-1,2-dihexadecanoylglycerol + H2O => CMP + 2 H+ + 1,2-dihexadecanoyl-sn-glycerol 3-phosphate  (cytosol)
   Genes: WP_011492252.1

48. Phosphatidate phosphatase (n-C16:0) (PAPA160), EC 3.1.3.4
   H2O + 1,2-dihexadecanoyl-sn-glycerol 3-phosphate => 1,2-Diacyl-sn-glycerol (dihexadecanoyl, n-C16:0) + Phosphate  (cytosol)
   Genes: WP_011493002.1

49. Diacylglycerol kinase (n-C16:0) (DAGK160), EC 2.7.1.107
   1,2-Diacyl-sn-glycerol (dihexadecanoyl, n-C16:0) + ATP => ADP + H+ + 1,2-dihexadecanoyl-sn-glycerol 3-phosphate  (cytosol)
   Genes: WP_081435552.1

50. Phosphatidylglycerol synthase (n-C16:0) (PGSA160), EC 2.7.8.5
   CDP-1,2-dihexadecanoylglycerol + Glycerol 3-phosphate => CMP + H+ + Phosphatidylglycerophosphate (dihexadecanoyl, n-C16:0)  (cytosol)
   Genes: WP_038457506.1

51. Phosphatidylglycerol phosphate phosphatase (n-C16:0) (PGPP160), EC 3.1.3.27
   H2O + Phosphatidylglycerophosphate (dihexadecanoyl, n-C16:0) => Phosphatidylglycerol (dihexadecanoyl, n-C16:0) + Phosphate  (cytosol)
   Genes: WP_038458516.1

52. Phosphatidylserine syntase (n-C16:0) (PSSA160), EC 2.7.8.8
   CDP-1,2-dihexadecanoylglycerol + L-Serine => CMP + H+ + Phosphatidylserine (dihexadecanoyl, n-C16:0)  (cytosol)
   Genes: WP_011487484.1 or WP_011492617.1

53. Phosphatidylserine decarboxylase (n-C16:0) (PSD160), EC 4.1.1.65
   H+ + Phosphatidylserine (dihexadecanoyl, n-C16:0) => CO2 + Phosphatidylethanolamine (dihexadecanoyl, n-C16:0)  (cytosol)
   Genes: WP_011487483.1 or WP_011493262.1

54. Acylphosphatase (C16:0) (APH160)
   H2O + Hexadecanoyl-phosphate (n-C16:0) => 2 H+ + Hexadecanoate (n-C16:0) + Phosphate  (cytosol)
   Genes: WP_007178616.1

55. 2-acyl-glycerophospho-ethanolamine acyltransferase (n-C16:0) (2AGPEAT160), EC 2.3.1.40
   2-Acyl-sn-glycero-3-phosphoethanolamine (n-C16:0) + ATP + Hexadecanoate (n-C16:0) => AMP + Phosphatidylethanolamine (dihexadecanoyl, n-C16:0) + Diphosphate  (cytosol)
   Genes: WP_011489159.1

56. 2-acyl-glycerophospho-glycerol acyltransferase (n-C16:0) (2AGPGAT160)
   2-Acyl-sn-glycero-3-phosphoglycerol (n-C16:0) + ATP + Hexadecanoate (n-C16:0) => AMP + Phosphatidylglycerol (dihexadecanoyl, n-C16:0) + Diphosphate  (cytosol)
   Genes: WP_011489159.1

57. Acyl-(acyl carrier protein):phosphate acyltransferase (C16:1) (ACPPAT161)
   H+ + Cis-hexadec-9-enoyl-[acyl-carrier protein] (n-C16:1) + Phosphate => Acyl carrier protein + Hexadecanoyl-phosphate (n-C16:1)  (cytosol)
   Genes: WP_011489396.1 or (WP_004197638.1 and WP_011489396.1)

58. Acyl-phosphate:glycerol-3-phosphate acyltransferase (C16:1) (APG3PAT161)
   Glycerol 3-phosphate + Hexadecanoyl-phosphate (n-C16:1) => 1-hexadec-9-enoyl-sn-glycerol 3-phosphate + H+ + Phosphate  (cytosol)
   Genes: WP_011489678.1

59. 1-hexadec-7-enoyl-sn-glycerol 3-phosphate O-acyltransferase (n-C16:1) (AGPAT161), EC 2.3.1.51
   1-hexadec-9-enoyl-sn-glycerol 3-phosphate + Cis-hexadec-9-enoyl-[acyl-carrier protein] (n-C16:1) => Acyl carrier protein + 1,2-dihexadec-9-enoyl-sn-glycerol 3-phosphate  (cytosol)
   Genes: WP_007177659.1 or WP_011486809.1 or WP_011486989.1

60. CDP-diacylglycerol synthetase (n-C16:1) (DASYN161), EC 2.7.7.41
   CTP + H+ + 1,2-dihexadec-9-enoyl-sn-glycerol 3-phosphate => CDP-1,2-dihexadec-9-enoylglycerol + Diphosphate  (cytosol)
   Genes: WP_011488863.1

61. CDP-Diacylglycerol pyrophostatase (n-C16:1) (CDAPPA161), EC 3.6.1.26
   CDP-1,2-dihexadec-9-enoylglycerol + H2O => CMP + 2 H+ + 1,2-dihexadec-9-enoyl-sn-glycerol 3-phosphate  (cytosol)
   Genes: WP_011492252.1

62. Phosphatidate phosphatase (n-C16:1) (PAPA161)
   H2O + 1,2-dihexadec-9-enoyl-sn-glycerol 3-phosphate => 1,2-Diacyl-sn-glycerol (dihexadec-9-enoyl, n-C16:1) + Phosphate  (cytosol)

63. Diacylglycerol kinase (n-C16:1) (DAGK161)
   1,2-Diacyl-sn-glycerol (dihexadec-9-enoyl, n-C16:1) + ATP => ADP + H+ + 1,2-dihexadec-9-enoyl-sn-glycerol 3-phosphate  (cytosol)
   Genes: WP_081435552.1

64. Phosphatidylglycerol synthase (n-C16:1) (PGSA161), EC 2.7.8.5
   CDP-1,2-dihexadec-9-enoylglycerol + Glycerol 3-phosphate => CMP + H+ + Phosphatidylglycerophosphate (dihexadec-9-enoyl, n-C16:1)  (cytosol)
   Genes: WP_038457506.1

65. Phosphatidylglycerol phosphate phosphatase (n-C16:1) (PGPP161), EC 3.1.3.27
   H2O + Phosphatidylglycerophosphate (dihexadec-9-enoyl, n-C16:1) => Phosphatidylglycerol (dihexadec-9-enoyl, n-C16:1) + Phosphate  (cytosol)
   Genes: WP_038458516.1

66. Phosphatidylserine syntase (n-C16:1) (PSSA161), EC 2.7.8.8
   CDP-1,2-dihexadec-9-enoylglycerol + L-Serine => CMP + H+ + Phosphatidylserine (dihexadec-9-enoyl, n-C16:1)  (cytosol)
   Genes: WP_011487484.1 or WP_011492617.1

67. Phosphatidylserine decarboxylase (n-C16:1) (PSD161), EC 4.1.1.65
   H+ + Phosphatidylserine (dihexadec-9-enoyl, n-C16:1) => CO2 + Phosphatidylethanolamine (dihexadec-9enoyl, n-C16:1)  (cytosol)
   Genes: WP_011487483.1 or WP_011493262.1

68. Acylphosphatase (C16:1) (APH161)
   H2O + Hexadecanoyl-phosphate (n-C16:1) => 2 H+ + Hexadecenoate (n-C16:1) + Phosphate  (cytosol)
   Genes: WP_007178616.1

69. 2-acyl-glycerophospho-ethanolamine acyltransferase (n-C16:1) (2AGPEAT161)
   2-Acyl-sn-glycero-3-phosphoethanolamine (n-C16:1) + ATP + Hexadecenoate (n-C16:1) => AMP + Phosphatidylethanolamine (dihexadec-9enoyl, n-C16:1) + Diphosphate  (cytosol)
   Genes: WP_011489159.1

70. 2-acyl-glycerophospho-glycerol acyltransferase (n-C16:1) (2AGPGAT161)
   2-Acyl-sn-glycero-3-phosphoglycerol (n-C16:1) + ATP + Hexadecenoate (n-C16:1) => AMP + Phosphatidylglycerol (dihexadec-9-enoyl, n-C16:1) + Diphosphate  (cytosol)
   Genes: WP_011489159.1

71. Acyl-(acyl carrier protein):phosphate acyltransferase (C18:0) (ACPPAT180)
   H+ + Octadecanoyl-ACP (n-C18:0ACP) + Phosphate => Acyl carrier protein + Octadecanoyl-phosphate (n-C18:0)  (cytosol)
   Genes: WP_011489396.1 or (WP_004197638.1 and WP_011489396.1)

72. Acyl-phosphate:glycerol-3-phosphate acyltransferase (C18:0) (APG3PAT180)
   Glycerol 3-phosphate + Octadecanoyl-phosphate (n-C18:0) => 1-octadecanoyl-sn-glycerol 3-phosphate + H+ + Phosphate  (cytosol)
   Genes: WP_011489678.1

73. 1-octadecanoyl-sn-glycerol 3-phosphate O-acyltransferase (n-C18:0) (AGPAT180), EC 2.3.1.51
   1-octadecanoyl-sn-glycerol 3-phosphate + Octadecanoyl-ACP (n-C18:0ACP) => Acyl carrier protein + 1,2-dioctadecanoyl-sn-glycerol 3-phosphate  (cytosol)
   Genes: WP_007177659.1 or WP_011486809.1 or WP_011486989.1

74. CDP-diacylglycerol synthetase (n-C18:0) (DASYN180), EC 2.7.7.41
   CTP + H+ + 1,2-dioctadecanoyl-sn-glycerol 3-phosphate => CDP-1,2-dioctadecanoylglycerol + Diphosphate  (cytosol)
   Genes: WP_011488863.1

75. CDP-Diacylglycerol pyrophostatase (n-C18:0) (CDAPPA180), EC 3.6.1.26
   CDP-1,2-dioctadecanoylglycerol + H2O => CMP + 2 H+ + 1,2-dioctadecanoyl-sn-glycerol 3-phosphate  (cytosol)
   Genes: WP_011492252.1

76. Phosphatidate phosphatase (n-C18:0) (PAPA180)
   H2O + 1,2-dioctadecanoyl-sn-glycerol 3-phosphate => 1,2-Diacyl-sn-glycerol (dioctadecanoyl, n-C18:0) + Phosphate  (cytosol)

77. Diacylglycerol kinase (n-C18:0) (DAGK180)
   1,2-Diacyl-sn-glycerol (dioctadecanoyl, n-C18:0) + ATP => ADP + H+ + 1,2-dioctadecanoyl-sn-glycerol 3-phosphate  (cytosol)
   Genes: WP_081435552.1

78. Phosphatidylglycerol synthase (n-C18:0) (PGSA180), EC 2.7.8.5
   CDP-1,2-dioctadecanoylglycerol + Glycerol 3-phosphate => CMP + H+ + Phosphatidylglycerophosphate (dioctadecanoyl, n-C18:0)  (cytosol)
   Genes: WP_038457506.1

79. Phosphatidylglycerol phosphate phosphatase (n-C18:0) (PGPP180), EC 3.1.3.27
   H2O + Phosphatidylglycerophosphate (dioctadecanoyl, n-C18:0) => Phosphatidylglycerol (dioctadecanoyl, n-C18:0) + Phosphate  (cytosol)
   Genes: WP_038458516.1

80. Phosphatidylserine syntase (n-C18:0) (PSSA180), EC 2.7.8.8
   CDP-1,2-dioctadecanoylglycerol + L-Serine => CMP + H+ + Phosphatidylserine (dioctadecanoyl, n-C18:0)  (cytosol)
   Genes: WP_011487484.1 or WP_011492617.1

81. Phosphatidylserine decarboxylase (n-C18:0) (PSD180), EC 4.1.1.65
   H+ + Phosphatidylserine (dioctadecanoyl, n-C18:0) => CO2 + Phosphatidylethanolamine (dioctadecanoyl, n-C18:0)  (cytosol)
   Genes: WP_011487483.1 or WP_011493262.1

82. Acylphosphatase (C18:0) (APH180)
   H2O + Octadecanoyl-phosphate (n-C18:0) => 2 H+ + Octadecanoate (n-C18:0) + Phosphate  (cytosol)
   Genes: WP_007178616.1

83. 2-acyl-glycerophospho-ethanolamine acyltransferase (n-C18:0) (2AGPEAT180), EC 2.3.1.40
   2-Acyl-sn-glycero-3-phosphoethanolamine (n-C18:0) + ATP + Octadecanoate (n-C18:0) => AMP + Phosphatidylethanolamine (dioctadecanoyl, n-C18:0) + Diphosphate  (cytosol)
   Genes: WP_011489159.1

84. 2-acyl-glycerophospho-glycerol acyltransferase (n-C18:0) (2AGPGAT180)
   2-Acyl-sn-glycero-3-phosphoglycerol (n-C18:0) + ATP + Octadecanoate (n-C18:0) => AMP + Phosphatidylglycerol (dioctadecanoyl, n-C18:0) + Diphosphate  (cytosol)
   Genes: WP_011489159.1

85. Acyl-(acyl carrier protein):phosphate acyltransferase (C18:1) (ACPPAT181)
   H+ + Cis-octadec-11-enoyl-[acyl-carrier protein] (n-C18:1) + Phosphate => Acyl carrier protein + Octadecanoyl-phosphate (n-C18:1)  (cytosol)
   Genes: WP_011489396.1 or (WP_004197638.1 and WP_011489396.1)

86. Acyl-phosphate:glycerol-3-phosphate acyltransferase (C18:1) (APG3PAT181)
   Glycerol 3-phosphate + Octadecanoyl-phosphate (n-C18:1) => 1-octadec-11-enoyl-sn-glycerol 3-phosphate + H+ + Phosphate  (cytosol)
   Genes: WP_011489678.1

87. 1-octadec-7-enoyl-sn-glycerol 3-phosphate O-acyltransferase (n-C18:1) (AGPAT181), EC 2.3.1.51
   1-octadec-11-enoyl-sn-glycerol 3-phosphate + Cis-octadec-11-enoyl-[acyl-carrier protein] (n-C18:1) => Acyl carrier protein + 1,2-dioctadec-11-enoyl-sn-glycerol 3-phosphate  (cytosol)
   Genes: WP_007177659.1 or WP_011486809.1 or WP_011486989.1

88. CDP-diacylglycerol synthetase (n-C18:1) (DASYN181), EC 2.7.7.41
   CTP + H+ + 1,2-dioctadec-11-enoyl-sn-glycerol 3-phosphate => CDP-1,2-dioctadec-11-enoylglycerol + Diphosphate  (cytosol)
   Genes: WP_011488863.1

89. CDP-Diacylglycerol pyrophostatase (n-C18:1) (CDAPPA181), EC 3.6.1.26
   CDP-1,2-dioctadec-11-enoylglycerol + H2O => CMP + 2 H+ + 1,2-dioctadec-11-enoyl-sn-glycerol 3-phosphate  (cytosol)
   Genes: WP_011492252.1

90. Phosphatidate phosphatase (n-C18:1) (PAPA181)
   H2O + 1,2-dioctadec-11-enoyl-sn-glycerol 3-phosphate => 1,2-Diacyl-sn-glycerol (dioctadec-11-enoyl, n-C18:1) + Phosphate  (cytosol)

91. Diacylglycerol kinase (n-C18:1) (DAGK181)
   1,2-Diacyl-sn-glycerol (dioctadec-11-enoyl, n-C18:1) + ATP => ADP + H+ + 1,2-dioctadec-11-enoyl-sn-glycerol 3-phosphate  (cytosol)
   Genes: WP_081435552.1

92. Phosphatidylglycerol synthase (n-C18:1) (PGSA181), EC 2.7.8.5
   CDP-1,2-dioctadec-11-enoylglycerol + Glycerol 3-phosphate => CMP + H+ + Phosphatidylglycerophosphate (dioctadec-11-enoyl, n-C18:1)  (cytosol)
   Genes: WP_038457506.1

93. Phosphatidylglycerol phosphate phosphatase (n-C18:1) (PGPP181), EC 3.1.3.27
   H2O + Phosphatidylglycerophosphate (dioctadec-11-enoyl, n-C18:1) => Phosphatidylglycerol (dioctadec-11-enoyl, n-C18:1) + Phosphate  (cytosol)
   Genes: WP_038458516.1

94. Phosphatidylserine syntase (n-C18:1) (PSSA181), EC 2.7.8.8
   CDP-1,2-dioctadec-11-enoylglycerol + L-Serine => CMP + H+ + Phosphatidylserine (dioctadec-11-enoyl, n-C18:1)  (cytosol)
   Genes: WP_011487484.1 or WP_011492617.1

95. Phosphatidylserine decarboxylase (n-C18:1) (PSD181), EC 4.1.1.65
   H+ + Phosphatidylserine (dioctadec-11-enoyl, n-C18:1) => CO2 + Phosphatidylethanolamine (dioctadec-11-enoyl, n-C18:1)  (cytosol)
   Genes: WP_011487483.1 or WP_011493262.1

96. Acylphosphatase (C18:1) (APH181)
   H2O + Octadecanoyl-phosphate (n-C18:1) => 2 H+ + Octadecenoate (n-C18:1) + Phosphate  (cytosol)
   Genes: WP_007178616.1

97. 2-acyl-glycerophospho-ethanolamine acyltransferase (n-C18:1) (2AGPEAT181)
   2-Acyl-sn-glycero-3-phosphoethanolamine (n-C18:1) + ATP + Octadecenoate (n-C18:1) => AMP + Phosphatidylethanolamine (dioctadec-11-enoyl, n-C18:1) + Diphosphate  (cytosol)
   Genes: WP_011489159.1

98. 2-acyl-glycerophospho-glycerol acyltransferase (n-C18:1) (2AGPGAT181)
   2-Acyl-sn-glycero-3-phosphoglycerol (n-C18:1) + ATP + Octadecenoate (n-C18:1) => AMP + Phosphatidylglycerol (dioctadec-11-enoyl, n-C18:1) + Diphosphate  (cytosol)
   Genes: WP_011489159.1

99. Glycerophosphodiester phosphodiesterase (Glycerophosphocholine) (GPDDA1), EC 3.1.4.46
   Sn-Glycero-3-phosphocholine + H2O => Choline + Glycerol 3-phosphate + H+  (cytosol)
   Genes: WP_011486639.1 or WP_011489951.1 or WP_085953590.1

100. Glycerol-3-phosphate dehydrogenase (NAD) (G3PD1), EC 1.1.1.94
   Glycerol 3-phosphate + NAD+ <=> Dihydroxyacetone phosphate + H+ + NADH  (cytosol)
   Genes: WP_011486515.1 or WP_038457032.1

101. Glycerophosphodiester phosphodiesterase (Glycerophosphoserine) (GPDDA3), EC 3.1.4.46
   Glycerophosphoserine + H2O => Glycerol 3-phosphate + H+ + L-Serine  (cytosol)
   Genes: WP_011486639.1 or WP_011489951.1